S-adenosylmethioninamine biosynthesis in Kangsaoukella pontilimi

Class: Amine and polyamine biosynthesis. Proteins placed by automatic annotation (unreviewed entries).

Sub-pathway: S-adenosylmethioninamine from S-adenosyl-L-methionine
Step 1 of 1: adenosylmethionine decarboxylase (EC 4.1.1.50). Genes: speD (GQ651_15860, A0A7C9J5F0)
  S-adenosyl-L-methionine + H(+) = S-adenosyl 3-(methylsulfanyl)propylamine + CO2 [RHEA:15981]
